A KEGG organism pathway
Organism: Candidatus Pelagisphaera phototrophica (Prokaryotes > Bacteria > Verrucomicrobiota > Pelagisphaera)
Derived from the reference map by orthology, which does not show that the pathway is active here.

[Reactions]
* 5-Oxoproline => L-Glutamate. ATP + 5-Oxoproline + 2 H2O <=> ADP + Orthophosphate + L-Glutamate (R00251, EC 3.5.2.9). Catalysed by 5-oxoprolinase (ATP-hydrolysing): GA004_02990.
* Glutathione => Glutathione disulfide. Hydrogen peroxide + 2 Glutathione <=> Glutathione disulfide + 2 H2O (R00274, EC 1.11.1.9). Catalysed by glutathione peroxidase: GA004_15210.
* NADP+ => NADPH. Isocitrate + NADP+ <=> 2-Oxoglutarate + CO2 + NADPH + H+ (R00267, EC 1.1.1.42). Catalysed by isocitrate dehydrogenase: GA004_17350.
* NADP+ => NADPH. 6-Phospho-D-gluconate + NADP+ <=> D-Ribulose 5-phosphate + CO2 + NADPH + H+ (R01528, EC 1.1.1.44). Catalysed by 6-phosphogluconate dehydrogenase: gndA (GA004_02140).
* NADP+ => NADPH. beta-D-Glucose 6-phosphate + NADP+ <=> D-Glucono-1,5-lactone 6-phosphate + NADPH + H+ (R02736, EC 1.1.1.363, 1.1.1.49). Catalysed by glucose-6-phosphate 1-dehydrogenase: zwf (GA004_15030).

The pathway described above: Glutathione metabolism - Candidatus Pelagisphaera phototrophica
KEGG pathway ppht00480
Class: Metabolism > Metabolism of other amino acids
